Organism: Ceratophyllum demersum
Source: MapMan bin assignment (PLAZA 5.0)

Genes assigned to this bin (1):
- CDE09G1079

MapMan bin: Lipid metabolism > fatty acid biosynthesis > mitochondrial fatty acid synthase (mtFAS) system > enoyl-ACP reductase (mtER)
Identifier: 5.1.5.7
Parent bin: Lipid metabolism > fatty acid biosynthesis > mitochondrial fatty acid synthase (mtFAS) system
